RNA processing > RNA modification > methylthiolation
Lolium perenne, MapMan bin assignment (PLAZA 5.0)

Identifier: 16.5.6
Parent bin: RNA processing > RNA modification
Child terms with annotated genes: RNA processing > RNA modification > methylthiolation > tRNA methylthiotransferase (1)

RNA processing > RNA modification > methylthiolation > tRNA methylthiotransferase (1):
V3.Lp_chr2_0G16918
